Type VI secretion system in Desulfobacca acetoxidans DSM 11109

Genome GCF_000195295.1 (Thermodesulfobacteriota); 1 of 25 orthologous groups present.

- TssI, Type VI secretion system spike component VgrG/TssI (COG3501): DESAC_RS09050 (WP_013706762.1, 189 aa)
Not found in this genome: TssA (COG3515), TssB (COG3516), TssC (COG3517), TssD (COG3157), TssE (COG3518), TssF (COG3519), TssG (COG3520), TssJ (COG3521), TssK (COG3522), TssL (COG3455), TssM (COG3523), TssN (COG6047), TssO (COG6048), Fha1 (COG3456), PAAR (COG4104), TagF (COG3913), TagJ (COG4455), TagO (COG6040), Tai4 (COG6045), Tsi6 (COG6042), Tsi6 (COG6043), TsiV (COG6046), Tae4 (COG6044), VasL (COG6041)
